Polypeptide chain elongation in Kaistia hirudinis

Class: Protein biosynthesis. Proteins placed by automatic annotation (unreviewed entries).

Other members. Genes: efp (GGR25_000878, A0A840AHP0)
